One subsystem of Path2Models BMID000000141105, a genome-scale metabolic model of Trichophyton verrucosum (strain HKI 0517): 3 reactions and 4 genes.
The model assigns no subsystems; reactions are grouped by the KEGG pathway of their KEGG reaction, so a group may be only a fragment of its pathway. Arrows are two-way because the pipeline did not curate directions.

- H2O + L-glutamine zwitterion <-> NH4(+) + L-glutamate in the intracellular. L-Glutamine amidohydrolase (EC 1.4.1.13, 1.4.7.1, 3.5.1.2, 3.5.1.38, 4.3.3.6, 6.3.5.4, 6.3.5.5), encoded by TRV_02927.
- H2O + NAD(+) + L-glutamate <-> H(+) + NADH(2-) + NH4(+) + 2-oxoglutarate in the intracellular. L-glutamate:NAD+ oxidoreductase (deaminating) (EC 1.4.1.2, 1.4.1.3, 1.4.1.4), encoded by TRV_06699 or TRV_08095 or TRV_01094.
- H2O + NADP(+) + L-glutamate <-> H(+) + NH4(+) + 2-oxoglutarate + NADPH in the intracellular. L-Glutamate:NADP+ oxidoreductase (deaminating) (EC 1.4.1.13, 1.4.1.2, 1.4.1.3, 1.4.1.4), encoded by TRV_08095 or TRV_01094 or TRV_06699.

Genes: TRV_06699, TRV_08095, TRV_01094, TRV_02927

Subsystem: D-Glutamine and D-glutamate metabolism